A KEGG organism pathway
Organism: Rickettsia massiliae MTU5 (Prokaryotes > Bacteria > Alphaproteobacteria > Rickettsia)
The steps and any description are KEGG's general ones. This genome's genes are matched to them by orthology.

Reaction sequence 1:
1) Pyruvate + Thiamin diphosphate => 2-(alpha-Hydroxyethyl)thiamine diphosphate. Pyruvate + Thiamin diphosphate <=> 2-(alpha-Hydroxyethyl)thiamine diphosphate + CO2 (R00014, EC 1.2.4.1). Catalysed by pyruvate dehydrogenase E1 component subunit alpha: pdhA (RMA_0354); pyruvate dehydrogenase E1 component subunit beta: pdhB (RMA_0355).
2) 2-(alpha-Hydroxyethyl)thiamine diphosphate + Enzyme N6-(lipoyl)lysine <=> [Dihydrolipoyllysine-residue acetyltransferase] S-acetyldihydrolipoyllysine + Thiamin diphosphate (R03270, EC 1.2.4.1). Catalysed by pyruvate dehydrogenase E1 component subunit alpha: pdhA; pyruvate dehydrogenase E1 component subunit beta: pdhB.
3) [Dihydrolipoyllysine-residue acetyltransferase] S-acetyldihydrolipoyllysine => Acetyl-CoA + Enzyme N6-(dihydrolipoyl)lysine. Acetyl-CoA + Enzyme N6-(dihydrolipoyl)lysine <=> CoA + [Dihydrolipoyllysine-residue acetyltransferase] S-acetyldihydrolipoyllysine (R02569, EC 2.3.1.12). Catalysed by pyruvate dehydrogenase E2 component (dihydrolipoyllysine-residue acetyltransferase): pdhC (RMA_0702).
  Alternative to steps 1-3: Pyruvate => Acetyl-CoA. Pyruvate + CoA + NAD+ <=> Acetyl-CoA + CO2 + NADH + H+ (R00209, EC 1.2.1.104). Catalysed by pyruvate dehydrogenase E1 component subunit alpha: pdhA; pyruvate dehydrogenase E1 component subunit beta: pdhB; dihydrolipoyl dehydrogenase: lpdA2 (RMA_0786), lpdA1 (RMA_1256); pyruvate dehydrogenase E2 component (dihydrolipoyllysine-residue acetyltransferase): pdhC.
4) Enzyme N6-(dihydrolipoyl)lysine <=> Enzyme N6-(lipoyl)lysine. Enzyme N6-(dihydrolipoyl)lysine + NAD+ <=> Enzyme N6-(lipoyl)lysine + NADH + H+ (R07618, EC 1.8.1.4). Catalysed by dihydrolipoyl dehydrogenase: lpdA2, lpdA1.

Reaction sequence 2:
1) Octanoyl-[acp] => [Lipoyl-carrier protein E2]-N6-octanoyl-L-lysine. Octanoyl-[acp] + Lipoyl-carrier protein E2 <=> [Lipoyl-carrier protein E2]-N6-octanoyl-L-lysine + Acyl-carrier protein (R12427, EC 2.3.1.181). Catalysed by lipoyl(octanoyl) transferase: lipB (RMA_1349).
2) [Lipoyl-carrier protein E2]-N6-octanoyl-L-lysine => Enzyme N6-(dihydrolipoyl)lysine. [Lipoyl-carrier protein E2]-N6-octanoyl-L-lysine + [Fe-S] cluster scaffold protein carrying a [4Fe-4S]2+ cluster + 2 S-Adenosyl-L-methionine + 2 Reduced [2Fe-2S] ferredoxin + 8 H+ <=> Enzyme N6-(dihydrolipoyl)lysine + [Fe-S] cluster scaffold protein + 2 Hydrogen sulfide + 4 Fe2+ + 2 L-Methionine + 2 5'-Deoxyadenosine + 2 Oxidized [2Fe-2S] ferredoxin (R12423, EC 2.8.1.8). Catalysed by lipoyl synthase: lipA (RMA_1171).
3) From the substrate of step 1: Octanoyl-[acp] => [Glycine cleavage system H]-N6-octanoyl-L-lysine. Octanoyl-[acp] + Glycine cleavage system H <=> [Glycine cleavage system H]-N6-octanoyl-L-lysine + Acyl-carrier protein (R12428, EC 2.3.1.181). Catalysed by lipoyl(octanoyl) transferase: lipB.
4) [Glycine cleavage system H]-N6-octanoyl-L-lysine => Dihydrolipoylprotein. [Glycine cleavage system H]-N6-octanoyl-L-lysine + [Fe-S] cluster scaffold protein carrying a [4Fe-4S]2+ cluster + 2 S-Adenosyl-L-methionine + 2 Reduced [2Fe-2S] ferredoxin + 8 H+ <=> Dihydrolipoylprotein + [Fe-S] cluster scaffold protein + 2 Hydrogen sulfide + 4 Fe2+ + 2 L-Methionine + 2 5'-Deoxyadenosine + 2 Oxidized [2Fe-2S] ferredoxin (R12424, EC 2.8.1.8). Catalysed by lipoyl synthase: lipA.

Further reactions:
  Dihydrolipoylprotein <=> Lipoylprotein. Dihydrolipoylprotein + NAD+ <=> Lipoylprotein + NADH + H+ (R03815, EC 1.8.1.4). Catalysed by dihydrolipoyl dehydrogenase: lpdA2, lpdA1.
  2-Oxoglutarate + Thiamin diphosphate => 3-Carboxy-1-hydroxypropyl-ThPP. 2-Oxoglutarate + Thiamin diphosphate <=> 3-Carboxy-1-hydroxypropyl-ThPP + CO2 (R00621, EC 1.2.4.2). Catalysed by 2-oxoglutarate dehydrogenase E1 component: sucA (RMA_0239).
  3-Carboxy-1-hydroxypropyl-ThPP + Enzyme N6-(lipoyl)lysine <=> [Dihydrolipoyllysine-residue succinyltransferase] S-succinyldihydrolipoyllysine + Thiamin diphosphate (R03316, EC 1.2.4.2). Catalysed by 2-oxoglutarate dehydrogenase E1 component: sucA.
  [Dihydrolipoyllysine-residue succinyltransferase] S-glutaryldihydrolipoyllysine => Enzyme N6-(dihydrolipoyl)lysine + Glutaryl-CoA. Glutaryl-CoA + Enzyme N6-(dihydrolipoyl)lysine <=> CoA + [Dihydrolipoyllysine-residue succinyltransferase] S-glutaryldihydrolipoyllysine (R02571, EC 2.3.1.61). Catalysed by 2-oxoglutarate dehydrogenase E2 component (dihydrolipoamide succinyltransferase): sucB (RMA_0238).
  [Dihydrolipoyllysine-residue succinyltransferase] S-succinyldihydrolipoyllysine => Succinyl-CoA + Enzyme N6-(dihydrolipoyl)lysine. Succinyl-CoA + Enzyme N6-(dihydrolipoyl)lysine <=> CoA + [Dihydrolipoyllysine-residue succinyltransferase] S-succinyldihydrolipoyllysine (R02570, EC 2.3.1.61). Catalysed by 2-oxoglutarate dehydrogenase E2 component (dihydrolipoamide succinyltransferase): sucB.

Name of this pathway: Lipoic acid metabolism - Rickettsia massiliae MTU5
KEGG pathway rms00785
Class: Metabolism > Metabolism of cofactors and vitamins

Modules complete in this genome:
  Pyruvate oxidation, pyruvate => acetyl-CoA (M00307)
  Lipoic acid biosynthesis, plants and bacteria, octanoyl-ACP => dihydrolipoyl-E2/H (M00881)
